# Protein modification > targeting peptide maturation > endomembrane system > signal peptidase (SPP)

Organism: Ceratophyllum demersum
Source: MapMan bin assignment (PLAZA 5.0)

Genes assigned to this bin (7):
- CDE02G1308
- CDE02G3432
- CDE04G3161
- CDE05G1836
- CDE06G0965
- CDE06G1349
- CDE07G1848

Identifier: 18.11.1.4
Parent bin: Protein modification > targeting peptide maturation > endomembrane system
